Peptidoglycan biosynthesis in Nitrosomonas sp. Is79A3
Subsystem of KBase model GCF_000219585.1, a genome-scale metabolic model of Nitrosomonas sp. Is79A3. It holds 7 reactions and 4 genes.
The model file names no subsystems; reactions are grouped by the subsystem or pathway that their identifiers have in BiGG, VMH, KEGG or MetaCyc, so a group may be only a fragment of its pathway.

reaction | equation | compartment | EC | gene rule | PMID
rxn03901_c0: Undecaprenyl-diphosphate phosphohydrolase | H2O + Bactoprenyl diphosphate => Phosphate + 2 H+ + Undecaprenylphosphate | cytosol | 3.6.1.27 | NIT79A3_RS17555 | -
rxn03903_c0: UDPMurAc(oyl-L-Ala-D-gamma-Glu-L-Lys-D-Ala-D-Ala):undecaprenyl-phosphate phospho-N-acetylmuramoyl-pentapeptide-transferase | Undecaprenylphosphate + UDPMurAc(oyl-L-Ala-D-gamma-Glu-L-Lys-D-Ala-D-Ala) <=> UMP + MurAc(oyl-L-Ala-D-gamma-Glu-L-Lys-D-Ala-D-Ala)-diphospho- undecaprenol | cytosol | 2.7.8.13 | NIT79A3_RS17455 | -
rxn03904_c0: UDP-N-acetylmuramoyl-L-alanyl-gamma-D-glutamyl-meso-2,6-diaminopimeloyl-D-alanyl-D-alanine:undecaprenyl-phosphate phospho-N-acetylmuramoyl-pentapeptide-transferase | Undecaprenylphosphate + UDP-N-acetylmuramoyl-L-alanyl-D-glutamyl-6-carboxy-L-lysyl-D-alanyl- D-alanine <=> UMP + Undecaprenyl-diphospho-N-acetylmuramoyl-L-alanyl-D-glutamyl-meso-2-6-diaminopimeloyl-D-alanyl-D-alanine | cytosol | 2.7.8.13 | NIT79A3_RS17455 | -
rxn03408_c0: UDP-N-acetyl-D-glucosamine:undecaprenyl-diphospho-N-acetylmuramoyl-L-alanyl-gamma-D-glutamyl-meso-2,6-diaminopimeloyl-D-alanyl-D-alanine 4-beta-N-acetylglucosaminlytransferase | UDP-N-acetylglucosamine + Undecaprenyl-diphospho-N-acetylmuramoyl-L-alanyl-D-glutamyl-meso-2-6-diaminopimeloyl-D-alanyl-D-alanine <=> UDP + Undecaprenyl-diphospho-N-acetylmuramoyl--N-acetylglucosamine-L-ala-D-glu-meso-2-6-diaminopimeloyl-D-ala-D-ala | cytosol | 2.4.1.227 | NIT79A3_RS17470 | -
rxn03409_c0: Undecaprenyl-diphospho-N-acetylmuramoyl-(N-acetylglucosamine)- | ATP + NH3 + Undecaprenyl-diphospho-N-acetylmuramoyl--N-acetylglucosamine-L-ala-D-glu-meso-2-6-diaminopimeloyl-D-ala-D-ala => ADP + Phosphate + H+ + Undecaprenyl-diphospho-N-acetylmuramoyl-(N-acetylglucosamine)-L-alanyl-D-glutaminyl-meso-2,6-diaminopimeloyl-D-alanyl-D-alanine | cytosol | 6.3.1.2 | NIT79A3_RS11655 | -
rxn03933_c0: UDP-N-acetyl-D-glucosamine:N-acetyl-alpha-D-muramyl(oyl-L-Ala-gamma-D-Glu-L-Lys-D-Ala-D-Ala)-diphosphoundecaprenol 4-beta-N-acetylglucosaminlytransferase | UDP-N-acetylglucosamine + MurAc(oyl-L-Ala-D-gamma-Glu-L-Lys-D-Ala-D-Ala)-diphospho- undecaprenol <=> UDP + Undecaprenyl-diphospho-N-acetylmuramoyl-(N-acetylglucosamine)-L-alanyl-gamma-D-glutamyl-L-lysyl-D-alanyl-D-alanine | cytosol | 2.4.1.227 | NIT79A3_RS17470 | -
rxn03407_c0: Undecaprenyl-diphospho-N-acetylmuramoyl-(N-acetylglucosamine)-L-alanyl-gamma-D-glutamyl-L-lysyl-D-alanyl-D-alanine:ammonia ligase (ADP-forming) | ATP + NH3 + Undecaprenyl-diphospho-N-acetylmuramoyl-(N-acetylglucosamine)-L-alanyl-gamma-D-glutamyl-L-lysyl-D-alanyl-D-alanine => ADP + Phosphate + H+ + Undecaprenyl-diphospho-N-acetylmuramoyl-(N-acetylglucosamine)-L-alanyl-D-isoglutaminyl-L-lysyl-D-alanyl-D-alanine | cytosol | 6.3.5.- | NIT79A3_RS11655 | -

Genes: NIT79A3_RS17470, NIT79A3_RS17455, NIT79A3_RS11655, NIT79A3_RS17555